Organism: Aeromonas hydrophila subsp. hydrophila ATCC 7966. Proteins placed by automatic annotation (unreviewed entries).

Member: nitrite reductase (cytochrome; ammonia-forming) (EC 1.7.2.2). Genes: nrfA (AHA_2464, A0KL27)
  6 Fe(III)-[cytochrome c] + NH4(+) + 2 H2O = 6 Fe(II)-[cytochrome c] + nitrite + 8 H(+) [RHEA:13089]
Other members. Genes: nirB-1 (AHA_3408, A0KNP6), nirB-2 (AHA_4118, A0KQJ1)

Pathway: nitrate reduction (assimilation) (nitrogen metabolism) in Aeromonas hydrophila subsp. hydrophila ATCC 7966.
